A KEGG organism pathway
Organism: Streptomyces alboniger (Prokaryotes > Bacteria > Actinomycetota > Streptomyces)
The steps and any description are KEGG's general ones. This genome's genes are matched to them by orthology.

[Reactions]
* L-Tyrosine => L-Tyrosyl-tRNA(Tyr). ATP + L-Tyrosine + tRNA(Tyr) <=> AMP + Diphosphate + L-Tyrosyl-tRNA(Tyr) (R02918, EC 6.1.1.1). Catalysed by tyrosyl-tRNA synthetase: CP975_07600.
* L-Alanine => L-Alanyl-tRNA. ATP + L-Alanine + tRNA(Ala) <=> AMP + Diphosphate + L-Alanyl-tRNA (R03038, EC 6.1.1.7). Catalysed by alanyl-tRNA synthetase: CP975_05590.
* L-Arginine => L-Arginyl-tRNA(Arg). ATP + L-Arginine + tRNA(Arg) <=> AMP + Diphosphate + L-Arginyl-tRNA(Arg) (R03646, EC 6.1.1.19). Catalysed by arginyl-tRNA synthetase: CP975_20095, CP975_24430.
* L-Asparaginyl-tRNA(Asn) => L-Aspartyl-tRNA(Asn). L-Asparaginyl-tRNA(Asn) + L-Glutamate + Orthophosphate + ADP <=> L-Aspartyl-tRNA(Asn) + L-Glutamine + ATP + H2O (R04212, EC 6.3.5.6). Catalysed by aspartyl-tRNA(Asn)/glutamyl-tRNA(Gln) amidotransferase subunit A: CP975_01275, CP975_12695, gatA (CP975_25230); aspartyl-tRNA(Asn)/glutamyl-tRNA(Gln) amidotransferase subunit B: gatB (CP975_25240); aspartyl-tRNA(Asn)/glutamyl-tRNA(Gln) amidotransferase subunit C: CP975_25225.
* L-Cysteine => L-Cysteinyl-tRNA(Cys). ATP + L-Cysteine + tRNA(Cys) <=> AMP + Diphosphate + L-Cysteinyl-tRNA(Cys) (R03650, EC 6.1.1.16). Catalysed by cysteinyl-tRNA synthetase: CP975_16105.
* Glutaminyl-tRNA => L-Glutamyl-tRNA(Gln). Glutaminyl-tRNA + L-Glutamate + Orthophosphate + ADP <=> L-Glutamyl-tRNA(Gln) + L-Glutamine + ATP + H2O (R03905, EC 6.3.5.7). Catalysed by aspartyl-tRNA(Asn)/glutamyl-tRNA(Gln) amidotransferase subunit A: CP975_01275, CP975_12695, gatA; aspartyl-tRNA(Asn)/glutamyl-tRNA(Gln) amidotransferase subunit B: gatB; aspartyl-tRNA(Asn)/glutamyl-tRNA(Gln) amidotransferase subunit C: CP975_25225.
* Glycine => Glycyl-tRNA(Gly). ATP + Glycine + tRNA(Gly) <=> AMP + Diphosphate + Glycyl-tRNA(Gly) (R03654, EC 6.1.1.14). Catalysed by glycyl-tRNA synthetase: CP975_11270.
* L-Histidine => L-Histidyl-tRNA(His). ATP + L-Histidine + tRNA(His) <=> AMP + Diphosphate + L-Histidyl-tRNA(His) (R03655, EC 6.1.1.21). Catalysed by histidyl-tRNA synthetase: CP975_05645.
* L-Isoleucine => L-Isoleucyl-tRNA(Ile). ATP + L-Isoleucine + tRNA(Ile) <=> AMP + Diphosphate + L-Isoleucyl-tRNA(Ile) (R03656, EC 6.1.1.5). Catalysed by isoleucyl-tRNA synthetase: CP975_09065.
* L-Leucine => L-Leucyl-tRNA. ATP + L-Leucine + tRNA(Leu) <=> AMP + Diphosphate + L-Leucyl-tRNA (R03657, EC 6.1.1.4). Catalysed by leucyl-tRNA synthetase: CP975_11625.
* L-Lysine => L-Lysyl-tRNA. ATP + L-Lysine + tRNA(Lys) <=> AMP + Diphosphate + L-Lysyl-tRNA (R03658, EC 6.1.1.6). Catalysed by lysyl-tRNA synthetase, class I: CP975_20100; lysyl-tRNA synthetase, class II: CP975_09570, CP975_19685, lysX (CP975_31875).
* L-Methionine => L-Methionyl-tRNA. ATP + L-Methionine + tRNA(Met) <=> AMP + Diphosphate + L-Methionyl-tRNA (R03659, EC 6.1.1.10). Catalysed by methionyl-tRNA synthetase: CP975_18205.
* L-Methionyl-tRNA + 10-Formyltetrahydrofolate <=> Tetrahydrofolate + N-Formylmethionyl-tRNA (R03940, EC 2.1.2.9). Catalysed by methionyl-tRNA formyltransferase: CP975_05455.
* L-Phenylalanine => L-Phenylalanyl-tRNA(Phe). ATP + L-Phenylalanine + tRNA(Phe) <=> AMP + Diphosphate + L-Phenylalanyl-tRNA(Phe) (R03660, EC 6.1.1.20). Catalysed by phenylalanyl-tRNA synthetase alpha chain: CP975_06140; phenylalanyl-tRNA synthetase beta chain: CP975_06135.
* L-Proline => L-Prolyl-tRNA(Pro). ATP + L-Proline + tRNA(Pro) <=> AMP + Diphosphate + L-Prolyl-tRNA(Pro) (R03661, EC 6.1.1.15). Catalysed by prolyl-tRNA synthetase: CP975_26250.
* L-Serine => L-Seryl-tRNA(Ser). ATP + L-Serine + tRNA(Ser) <=> AMP + Diphosphate + L-Seryl-tRNA(Ser) (R03662, EC 6.1.1.11). Catalysed by seryl-tRNA synthetase: CP975_17320, CP975_22895.
* L-Threonine => L-Threonyl-tRNA(Thr). ATP + L-Threonine + tRNA(Thr) <=> AMP + Diphosphate + L-Threonyl-tRNA(Thr) (R03663, EC 6.1.1.3). Catalysed by threonyl-tRNA synthetase: CP975_05755.
* L-Tryptophan => L-Tryptophanyl-tRNA(Trp). ATP + L-Tryptophan + tRNA(Trp) <=> AMP + Diphosphate + L-Tryptophanyl-tRNA(Trp) (R03664, EC 6.1.1.2). Catalysed by tryptophanyl-tRNA synthetase: trpS (CP975_19970), trpS (CP975_21660).
* L-Valine => L-Valyl-tRNA(Val). ATP + L-Valine + tRNA(Val) <=> AMP + Diphosphate + L-Valyl-tRNA(Val) (R03665, EC 6.1.1.9). Catalysed by valyl-tRNA synthetase: CP975_11845.
* L-Aspartate => L-Aspartyl-tRNA(Asp). tRNA(Asp) + L-Aspartate + ATP <=> L-Aspartyl-tRNA(Asp) + Diphosphate + AMP (R05577, EC 6.1.1.12). Catalysed by aspartyl-tRNA synthetase: aspS (CP975_18175).
* L-Glutamate => L-Glutamyl-tRNA(Glu). tRNA(Glu) + L-Glutamate + ATP <=> L-Glutamyl-tRNA(Glu) + Diphosphate + AMP (R05578, EC 6.1.1.17). Catalysed by glutamyl-tRNA synthetase: CP975_25570.
* L-Serine => L-Seryl-tRNA(Sec). ATP + L-Serine + tRNA(Sec) <=> AMP + Diphosphate + L-Seryl-tRNA(Sec) (R08218, EC 6.1.1.11). Catalysed by seryl-tRNA synthetase: CP975_17320, CP975_22895.

[Other genes on the map]
* CP975_11645: tRNA-Ala [K14218]
* CP975_11675: tRNA-Ala [K14218]
* CP975_14640: tRNA-Ala [K14218]
* CP975_17775: tRNA-Ala [K14218]
* CP975_02680: tRNA-Arg [K14219]
* CP975_12220: tRNA-Arg [K14219]
* CP975_14880: tRNA-Arg [K14219]
* CP975_17105: tRNA-Arg [K14219]
* CP975_24420: tRNA-Arg [K14219]
* CP975_11020: tRNA-Asn [K14220]
* CP975_11025: tRNA-Asn [K14220]
* CP975_16760: tRNA-Asp [K14221]
* CP975_16795: tRNA-Asp [K14221]
* CP975_05845: tRNA-Cys [K14222]
* CP975_13270: tRNA-Cys [K14222]
* CP975_14365: tRNA-Gln [K14223]
* CP975_25580: tRNA-Gln [K14223]
* CP975_25595: tRNA-Gln [K14223]
* CP975_16755: tRNA-Glu [K14224]
* CP975_25585: tRNA-Glu [K14224]
* CP975_25590: tRNA-Glu [K14224]
* CP975_25600: tRNA-Glu [K14224]
* CP975_05840: tRNA-Gly [K14225]
* CP975_11890: tRNA-Gly [K14225]
* CP975_16880: tRNA-Gly [K14225]
* CP975_16885: tRNA-Gly [K14225]
* CP975_16910: tRNA-Gly [K14225]
* CP975_18420: tRNA-Gly [K14225]
* CP975_12555: tRNA-His [K14226]
* CP975_17745: tRNA-Ile [K14227]
* CP975_06630: tRNA-Leu [K14228]
* CP975_08680: tRNA-Leu [K14228]
* CP975_13030: tRNA-Leu [K14228]
* CP975_14195: tRNA-Leu [K14228]
* CP975_17935: tRNA-Leu [K14228]
* CP975_30620: tRNA-Leu [K14228]
* CP975_12650: tRNA-Lys [K14229]
* CP975_12730: tRNA-Lys [K14229]
* CP975_12780: tRNA-Lys [K14229]
* CP975_16730: tRNA-Lys [K14229]
* CP975_11015: tRNA-Met [K14230]
* CP975_16715: tRNA-Met [K14230]
* CP975_20865: tRNA-Met [K14230]
* CP975_23690: tRNA-Met [K14230]
* CP975_23700: tRNA-Met [K14230]
* CP975_16765: tRNA-Phe [K14231]
* CP975_11885: tRNA-Pro [K14232]
* CP975_19180: tRNA-Pro [K14232]
* CP975_31385: tRNA-Pro [K14232]
* CP975_31525: tRNA-Pro [K14232]
* CP975_16945: tRNA-Ser [K14233]
* CP975_17020: tRNA-Ser [K14233]
* CP975_17110: tRNA-Ser [K14233]
* CP975_17225: tRNA-Ser [K14233]
* CP975_16075: tRNA-Thr [K14234]
* CP975_19405: tRNA-Thr [K14234]
* CP975_20860: tRNA-Thr [K14234]
* CP975_26500: tRNA-Thr [K14234]
* CP975_20910: tRNA-Trp [K14235]
* CP975_20780: tRNA-Tyr [K14236]
* CP975_05775: tRNA-Val [K14237]
* CP975_05790: tRNA-Val [K14237]
* CP975_05850: tRNA-Val [K14237]
* CP975_05855: tRNA-Val [K14237]
* CP975_05860: tRNA-Val [K14237]
* CP975_10575: tRNA-Val [K14237]

This pathway is Aminoacyl-tRNA biosynthesis - Streptomyces alboniger.
KEGG pathway salw00970
Class: Genetic Information Processing > Translation
